Glycerophospholipid metabolism in Mycolicibacterium sediminis

Class: Membrane lipid metabolism. Proteins placed by automatic annotation (unreviewed entries).

Member: glycerol-3-phosphate dehydrogenase [NAD(P)(+)] (EC 1.1.1.94); glycerol-3-phosphate dehydrogenase (NAD(+)) (EC 1.1.1.8). Genes: gpsA2 (MSEDJ_21410, A0A7I7QP33), gpsA (MSEDJ_33480, A0A7I7QSM7)
  sn-glycerol 3-phosphate + NAD(+) = dihydroxyacetone phosphate + NADH + H(+) [RHEA:11092]
  sn-glycerol 3-phosphate + NADP(+) = dihydroxyacetone phosphate + NADPH + H(+) [RHEA:11096]
